Organism: Billgrantia pellis. Proteins placed by automatic annotation (unreviewed entries).

Sub-pathway: UMP from uracil
Step 1 of 1: uracil phosphoribosyltransferase (EC 2.4.2.9). Genes: upp (F0A17_04825, A0A7V7KJC2)
  UMP + diphosphate = 5-phospho-alpha-D-ribose 1-diphosphate + uracil [RHEA:13017]

Pathway: UMP biosynthesis via salvage pathway (pyrimidine metabolism) in Billgrantia pellis.
